1206729.4 (emmamglass/ProbioticsAndWomensHealth): Fluorobenzoate degradation
Organism: Nocardia exalbida NBRC 100660
8 reactions and 13 genes.
The model file names no subsystems; reactions are grouped by the subsystem or pathway that their identifiers have in BiGG, VMH, KEGG or MetaCyc, so a group may be only a fragment of its pathway.
The model names genes by KEGG entries, such as stri:C7M71_003025. These are probably homologs, not this organism's own genes.

1. 5-fluoromuconolactone lactonohydrolase (rxn07908_c), EC 3.1.1.45
   5-Fluoromuconolactone + H2O <=> F- + 2 H+ + Maleylacetate  (cytosol)
   Genes: stri:C7M71_003025 or nah:F5544_16745 or nfa:NFA_2280 or nbr:O3I_016740 or nsr:NS506_06950 or llu:AKJ09_01258 or bcn:Bcen_5485 or dpg:DESPIGER_0862 or mtai:Mtai_v1c03880

2. 4-fluoromuconolactone lactonohydrolase (rxn07909_c), EC 3.1.1.45
   4-Fluoromuconolactone + H2O <=> 2 H+ + F- + Maleylacetate  (cytosol)
   Genes: stri:C7M71_003025 or nah:F5544_16745 or nfa:NFA_2280 or nbr:O3I_016740 or nsr:NS506_06950 or llu:AKJ09_01258 or bcn:Bcen_5485 or dpg:DESPIGER_0862 or mtai:Mtai_v1c03880

3. 3,5-dibromo-4-hydroxybenzamide hydro-lyase (nitrile-forming) (rxn07594_c), EC 4.2.1.84
   Bromoxynil + H2O <=> 3,5-Dibromo-4-hydroxybenzamide  (cytosol)
   Genes: mpo:Mpop_3786 or ptp:RCA23_c18230 or shy:SHJG_0832

4. 4-fluorobenzoate,NADH:oxygen oxidoreductase (1,2-hydroxylating) (rxn07898_c), EC 1.14.12.10
   4-Fluorobenzoate + NADH + O2 + H+ <=> 4-Fluorocyclohexadiene-cis,cis-1,2-diol-1-carboxylate + NAD  (cytosol)
   Genes: tsm:ASU32_06550

5. 2-fluorobenzoate,NADH:oxygen oxidoreductase (1,2-hydroxylating) (rxn07889_c), EC 1.14.12.10
   2-Fluorobenzoate + NADH + O2 + H+ <=> 2-Fluorocyclohexadiene-cis,cis-1,2-diol-1-carboxylate + NAD  (cytosol)
   Genes: tsm:ASU32_06550

6. 3-fluorobenzoate,NADH:oxygen oxidoreductase (1,2-hydroxylating) (rxn07896_c), EC 1.14.12.10
   3-Fluorobenzoate + NADH + O2 + H+ <=> 3-Fluorocyclohexadiene-cis,cis-1,2-diol-1-carboxylate + NAD  (cytosol)
   Genes: tsm:ASU32_06550

7. 2-fluorobenzoate,NADH:oxygen oxidoreductase (1,2-hydroxylating) (rxn07890_c), EC 1.14.12.10
   NADH + O2 + H+ + 2-Fluorobenzoate <=> 6-Fluorocyclohexadiene-cis,cis-1,2-diol-1-carboxylate + NAD  (cytosol)
   Genes: tsm:ASU32_06550

8. 3-fluorobenzoate,NADH:oxygen oxidoreductase (1,2-hydroxylating) (rxn07897_c), EC 1.14.12.10
   NADH + O2 + H+ + 3-Fluorobenzoate <=> 5-Fluorocyclohexadiene-cis,cis-1,2-diol-1-carboxylate + NAD  (cytosol)
   Genes: tsm:ASU32_06550

Genes: stri:C7M71_003025, nah:F5544_16745, nfa:NFA_2280, nbr:O3I_016740, nsr:NS506_06950, llu:AKJ09_01258, bcn:Bcen_5485, dpg:DESPIGER_0862, mtai:Mtai_v1c03880, mpo:Mpop_3786, ptp:RCA23_c18230, shy:SHJG_0832, tsm:ASU32_06550